UDP-N-acetyl-alpha-D-glucosamine biosynthesis in Spirodela intermedia

Class: Nucleotide-sugar biosynthesis. Proteins placed by automatic annotation (unreviewed entries).

Sub-pathway: N-acetyl-alpha-D-glucosamine 1-phosphate from alpha-D-glucosamine 6-phosphate (route I)
Step 1 of 2: glucosamine-phosphate N-acetyltransferase (EC 2.3.1.4). Genes: SI8410_06008629 (A0A7I8KLF4)
  D-glucosamine 6-phosphate + acetyl-CoA = N-acetyl-D-glucosamine 6-phosphate + CoA + H(+) [RHEA:10292]
Step 2 of 2: phosphoacetylglucosamine mutase (EC 5.4.2.3). Genes: SI8410_18021680 (A0A7I8LM96)
  N-acetyl-alpha-D-glucosamine 1-phosphate = N-acetyl-D-glucosamine 6-phosphate [RHEA:23804]

Not placed at a step:
Other members. Genes: SI8410_01001284 (A0A7I8K0C0)
